Organism: Rattus norvegicus (translated from human by orthology)
Evidence: text mining, prediction, high-throughput screens or automatic expansion of pathway diagrams; not curated as such by hand

Text-mined or predicted regulation:
Egf acts on [this gene product] [BEL-Large-Corpus; PMID 17081983]
Gata2 (Endothelial transcription factor GATA-2) regulates transcription of [this gene product] [PAZAR, DoRothEA confidence D; PMID 21808000]
Tal1 regulates transcription of [this gene product] [PAZAR, DoRothEA confidence D; PMID 21795385]
Transcription factors without a cited paper, each regulates transcription of [this gene product]: A0A8I5ZJF5, A0A8I5ZW83, A0A8I6GBK7, A6HRJ3, Atf7, Cux1, Gata6, Kdm5b, Lef1, Maz, Mbd3, Mnt, Mynn, Neurod1, Nr1h2, Nr2f2, Nrf1, Prdm14, Rara, Smad1, Snai2, Sp1, Sp4, Zc3h8, Zfp1007l1, Zfp273l-ps1, Zkscan1 [ReMap, DoRothEA confidence D]; A0A8I5ZMQ8, A6IHU9, Esr1, Fos, Gata3, Mitf [PAZAR, DoRothEA confidence D]; A6I0N3 [JASPAR, ReMap, DoRothEA confidence C]; A6IXY6 [HOCOMOCO, JASPAR, ReMap, DoRothEA confidence C]; A6KC47, Foxa1 [ARACNe-GTEx, PAZAR, DoRothEA confidence D]; Egr1, Zfp263 [PAZAR, ReMap, DoRothEA confidence B]; Ep300, Hnf4g [ENCODE-distal]; Esrra, Klf5, Zbtb7a [ARACNe-GTEx, ReMap, DoRothEA confidence C]; Grhl2 [ARACNe-GTEx, HOCOMOCO, ReMap, DoRothEA confidence B]; Hnf4a [ENCODE-distal, PAZAR, DoRothEA confidence D]; Tbp [HOCOMOCO, ReMap, DoRothEA confidence C]; Tfap2c [HOCOMOCO, PAZAR, DoRothEA confidence C]

Target: Nhsl3
Identifier: A0A8I6B5N9